Protein biosynthesis > translation elongation > eEF2 mRNA-translocation factor activity > regulatory eEF2 diphthamide-modification > diphthine amidation accessory protein (DPH7)
Vanilla planifolia, MapMan bin assignment (PLAZA 5.0)

Identifier: 17.5.2.2.7
Parent bin: Protein biosynthesis > translation elongation > eEF2 mRNA-translocation factor activity > regulatory eEF2 diphthamide-modification

Genes assigned to this bin (1):
- HPP92_021890
